# EPHB4
Organism: Homo sapiens
Modification: phosphorylation
Evidence: text mining, prediction, high-throughput screens or automatic expansion of pathway diagrams; not curated as such by hand; the effect may be indirect
Protein name: Ephrin type-B receptor 4

Proteins and sites reported downstream:
SRC: Tyr419 [REACH; PMID 31641103]